EMBL GEMs Lactobacillus curieae CCTCC M 2011381: Murein Biosynthesis
Organism: Lactobacillus curieae CCTCC M 2011381
4 reactions and 4 genes.
The model file names no subsystems; reactions are grouped by the subsystem or pathway that their identifiers have in BiGG, VMH, KEGG or MetaCyc, so a group may be only a fragment of its pathway.

reaction | equation | compartment | EC | gene rule | PMID
MPTG: Murein polymerizing transglycosylase | 2 Undecaprenyl-diphospho-N-acetylmuramoyl-(N-acetylglucosamine)-L-ala-D-glu-meso-2,6-diaminopimeloyl-D-ala-D-ala [cytosol] => 2 H+ [cytosol] + 2 Undecaprenyl diphosphate [cytosol] + Two linked disacharide pentapeptide murein units (uncrosslinked, middle of chain) [periplasm] | several | - | WP_035167373.1 or WP_035168580.1 | -
MDDCP3pp: Murein D,D-carboxypeptidase (murein5p5p) (periplasm) | H2O + Two linked disacharide pentapeptide murein units (uncrosslinked, middle of chain) => D-Alanine + Two linked disacharide pentapeptide and tetrapeptide murein units (uncrosslinked, middle of chain) | periplasm | 3.4.16.4 | WP_035165726.1 or WP_052127756.1 | -
MDDCP4pp: Murein D,D-carboxypeptidase (murein5p4p) (periplasm) | H2O + Two linked disacharide pentapeptide and tetrapeptide murein units (uncrosslinked, middle of chain) => D-Alanine + Two linked disacharide tetrapeptide murein units (uncrosslinked, middle of chain) | periplasm | 3.4.16.4 | WP_035165726.1 or WP_052127756.1 | -
MLDCP1Bpp: Murein L,D-carboxypeptidase (murein4p4p) (periplasm) | H2O + Two linked disacharide tetrapeptide murein units (uncrosslinked, middle of chain) => D-Alanine + Two linked disacharide tetrapeptide and tripeptide murein units (uncrosslinked, middle of chain) | periplasm | 3.4.17.13 | - | -